AGORA2 Enterococcus pallens ATCC BAA 351, a genome-scale metabolic model of Enterococcus pallens ATCC BAA 351: subsystems with one or two reactions

Benzoate degradation
- 2-Hydroxymuconate <-> 4-Oxalocrotonate in the cytosol. 4-oxalocrotonate tautomerase (EC 5.3.2.6), encoded by I588_RS14535.
- 2-Carboxy-2,5-dihydro-5-oxofuran-2-acetate + H+ -> 5-Oxo-4,5-dihydrofuran-2-acetate + CO2 in the cytosol. 4-carboxymuconolactone decarboxylase (EC 4.1.1.44), encoded by I588_RS09045.

Methane metabolism
- D-arabino-6-Phospho-hex-3-ulose <-> D-Fructose 6-phosphate in the cytosol. 6-phospho-3-hexuloisomerase (EC 5.3.1.27), encoded by I588_RS04775 or I588_RS05800 or I588_RS05830 or I588_RS02450 or I588_RS05850.

Phosphonate and phosphinate metabolism
- (2-Aminoethyl)phosphonate + Pyruvate -> L-alanine + Phosphonoacetaldehyde in the cytosol. 2 aminoethylphosphonate pyruvate transaminase (EC 2.6.1.37), encoded by I588_RS14320.

Ascorbate and aldarate metabolism
- L-ascorbate-6-phosphate + H2O -> 3-keto-L-gulonate-6-phosphate + H+ in the cytosol. L-ascorbate 6-phosphate lactonase (EC 3.1.1.-), encoded by I588_RS22840.

Biotin metabolism
- Holocarboxylase (biotin covalent bound to Lys residue of apoC) + ATP + Bicarbonate -> ADP + Carboxybiotin-carboxyl-carrier protein + H+ + phosphate in the cytosol. biotin-carboxyl-carrier-protein:carbon-dioxide ligase (ADP-forming), encoded by I588_RS14630 and I588_RS12480 and unknown gene and I588_RS14620.

Aminobenzoate degradation
- Benzamide + H2O -> benzoate + Ammonium in the cytosol. Acylamide aminohydrolase (EC 3.5.1.4), encoded by I588_RS04345.

Nucleotide sugar metabolism
- dTTP + D-Glucose 1-phosphate + H+ -> dTDP-glucose(2-) + Diphosphate in the cytosol. Glucose-1-Phosphate Thymidylyltransferase (EC 2.7.7.24), encoded by I588_RS14940.
- dTDP-glucose(2-) -> dTDP-4-dehydro-6-deoxy-alpha-D-glucose(2-) + H2O in the cytosol. DTDPglucose 4, 6-Dehydratase (EC 4.2.1.46), encoded by I588_RS14865 or I588_RS14930.

tRNA Charging
- ATP + L-glutamate + tRNA (Glu) -> AMP + L-Glutamyl-tRNA(Glu) + Diphosphate in the cytosol. Glutamyl-tRNA synthetase (EC 6.1.1.17), encoded by I588_RS11930.

Miscellaneous
- CO2 + H2O <-> H+ + Bicarbonate in the cytosol. Carboxylic Acid Dissociation (EC 4.2.1.1), no gene assigned.

Aminophosphonate metabolism
- H2O + Phosphonoacetaldehyde -> Acetaldehyde + phosphate in the cytosol. phosphonoacetaldehyde hydrolase (EC 3.11.1.1), encoded by I588_RS14325.

Oxidative phosphorylation
- H2O + Diphosphate -> H+ + 2 phosphate in the cytosol. Inorganic Diphosphatase (EC 3.6.1.1), encoded by I588_RS13785 or I588_RS22895.

Others
- NADP+ + Protein dithiol <-> H+ + NADPH + Protein disulfide in the cytosol. NADPH protein-disulfide oxidoreductase, encoded by I588_RS01110.
- H2O + Peptide-L-methionine + Oxidized thioredoxin <-> Peptide-L-methionine (R)-S-oxide + Reduced thioredoxin in the cytosol. Peptide-methionine thioredoxin-disulfide S-oxidoreductase, encoded by I588_RS17865.

Lipoate metabolism
- ATP + Lipoate <-> lipoyl-AMP(1-) + Diphosphate in the cytosol. RE1944 (EC 2.3.1.65), encoded by I588_RS07395.

Selenoamino acid metabolism
- ATP + H2O + Selenide -> AMP + phosphate + Selenophosphate in the cytosol. Selenophosphate Synthase (EC 2.7.9.3), encoded by I588_RS04495.

Naphthalene degradation
- Naphthyl-2-methyl-succinic acid + Succinyl-CoA <-> Naphthyl-2-methyl-succinyl-CoA + Succinate in the cytosol. Acetyl-CoA:acetoacetyl-CoA transferase, alpha subunit (EC 2.8.3.8) (EC 2.8.3.-), encoded by unknown gene and I588_RS18630.

Lipopolysaccharide biosynthesis
- dTDP-4-dehydro-6-deoxy-L-mannose(2-) + H+ + NADPH <-> dTDP-L-rhamnose + NADP+ in the cytosol. dTDP-4-dehydrorhamnose reductase, reversible (EC 1.1.1.133), encoded by I588_RS14925.

Sulfur metabolism
- H+ + NADPH + Oxidized thioredoxin <-> NADP+ + Reduced thioredoxin in the cytosol. Thioredoxin reductase (EC 1.8.1.9), encoded by I588_RS19520 or I588_RS21600 or I588_RS16715.